L-arabinose degradation via L-ribulose in Petrimonas mucosa

Class: Carbohydrate degradation. Proteins placed by automatic annotation (unreviewed entries).

Sub-pathway: D-xylulose 5-phosphate from L-arabinose (bacterial route)
Step 2 of 3: ribulokinase (EC 2.7.1.16). Genes: araB (ING2E5A_1982, A0A1G4G8F2)
  L-ribulose + ATP = L-ribulose 5-phosphate + ADP + H(+) [RHEA:22072]
  D-ribulose + ATP = D-ribulose 5-phosphate + ADP + H(+) [RHEA:17601]
